Lysosome - Hemiscyllium ocellatum (epaulette shark)
KEGG pathway hoc04142
Organism: Hemiscyllium ocellatum (epaulette shark) (Eukaryotes > Animals > other Vertebrates > Cartilaginous fishes)
Projected from a reference pathway through KEGG orthologs, so not all of it need apply to this organism.
Class: Cellular Processes > Transport and catabolism

## Genes
* pikfyve (132817202): 1-phosphatidylinositol 3-phosphate 5-kinase isoform X1 [K00921; EC 2.7.1.150]
* lipf (132826215): gastric triacylglycerol lipase [K01052; EC 3.1.1.13]
* 132829854: palmitoyl-protein thioesterase 1-like isoform X1 [K01074; EC 3.1.2.22]
* ppt1 (132830009): palmitoyl-protein thioesterase 1 isoform X1 [K01074; EC 3.1.2.22]
* 132832814: lysosomal thioesterase PPT2-A-like [K01074; EC 3.1.2.22]
* nagpa (132815033): N-acetylglucosamine-1-phosphodiester alpha-N-acetylglucosaminidase isoform X1 [K01125; EC 3.1.4.45]
* galns (132824049): N-acetylgalactosamine-6-sulfatase [K01132; EC 3.1.6.4]
* arsa (132826869): arylsulfatase A [K01134; EC 3.1.6.8]
* arsb (132827094): arylsulfatase B [K01135; EC 3.1.6.12]
* ids (132820098): iduronate 2-sulfatase isoform X1 [K01136; EC 3.1.6.13]
* gnsa (132824905): N-acetylglucosamine-6-sulfatase [K01137; EC 3.1.6.14]
* gnsb (132836836): glucosamine (N-acetyl)-6-sulfatase (Sanfilippo disease IIID), b [K01137; EC 3.1.6.14]
* dnase2b (132818861): deoxyribonuclease-2-beta [K01158; EC 3.1.22.1]
* dnase2 (132836011): deoxyribonuclease-2-alpha [K01158; EC 3.1.22.1]
* neu1 (132832412): sialidase-1 isoform X1 [K01186; EC 3.2.1.18]
* gla (132820185): alpha-galactosidase A [K01189; EC 3.2.1.22]
* manba (132833412): beta-mannosidase [K01192; EC 3.2.1.25]
* gusb (132830521): beta-glucuronidase [K01195; EC 3.2.1.31]
* 132822043: hyaluronidase-2-like [K01197; EC 3.2.1.35]
* 132822078: hyaluronidase-like [K01197; EC 3.2.1.35]
* 132822267: hyaluronidase-1-like isoform X1 [K01197; EC 3.2.1.35]
* 132822442: hyaluronidase-4-like [K01197; EC 3.2.1.35]
* 132822455: hyaluronidase-1-like [K01197; EC 3.2.1.35]
* 132822456: hyaluronidase-1-like [K01197; EC 3.2.1.35]
* 132824765: hyaluronidase-4-like [K01197; EC 3.2.1.35]
* 132824807: hyaluronidase PH-20-like [K01197; EC 3.2.1.35]
* 132828093: hyaluronidase PH-20-like [K01197; EC 3.2.1.35]
* gba1 (132805614): lysosomal acid glucosylceramidase isoform X1 [K01201; EC 3.2.1.45]
* galcb (132817983): galactocerebrosidase isoform X1 [K01202; EC 3.2.1.46]
* 132825571: alpha-N-acetylgalactosaminidase-like [K01204; EC 3.2.1.49]
* 132831162: alpha-N-acetylgalactosaminidase-like isoform X1 [K01204; EC 3.2.1.49]
* naglu (132831050): alpha-N-acetylglucosaminidase [K01205; EC 3.2.1.50]
* fuca2 (132819319): plasma alpha-L-fucosidase [K01206; EC 3.2.1.51]
* 132829882: tissue alpha-L-fucosidase-like [K01206; EC 3.2.1.51]
* idua (132833405): alpha-L-iduronidase [K01217; EC 3.2.1.76]
* ctsc (132816416): dipeptidyl peptidase 1 [K01275; EC 3.4.14.1]
* tpp1 (132818353): tripeptidyl-peptidase 1 [K01279; EC 3.4.14.9]
* 132819288: cathepsin B-like [K01363; EC 3.4.22.1]
* 132809163: procathepsin L-like [K01365; EC 3.4.22.15]
* ctsla (132824100): cathepsin La [K01365; EC 3.4.22.15]
* 132828993: procathepsin L-like [K01365; EC 3.4.22.15]
* 132828996: procathepsin L-like [K01365; EC 3.4.22.15]
* 132828997: procathepsin L-like [K01365; EC 3.4.22.15]
* 132828999: procathepsin L-like [K01365; EC 3.4.22.15]
* 132829001: procathepsin L-like [K01365; EC 3.4.22.15]
* 132829004: procathepsin L-like [K01365; EC 3.4.22.15]
* 132829005: procathepsin L-like [K01365; EC 3.4.22.15]
* 132829006: procathepsin L-like [K01365; EC 3.4.22.15]
* 132829030: procathepsin L-like [K01365; EC 3.4.22.15]
* 132829188: procathepsin L-like [K01365; EC 3.4.22.15]
* 132829189: procathepsin L-like isoform X1 [K01365; EC 3.4.22.15]
* 132829240: procathepsin L-like [K01365; EC 3.4.22.15]
* ctsl.1 (132830123): cathepsin L.1 [K01365; EC 3.4.22.15]
* ctsh (132834158): pro-cathepsin H [K01366; EC 3.4.22.16]
* lgmn (132817975): legumain [K01369; EC 3.4.22.34]
* 132836330: cathepsin L-like [K01373; EC 3.4.22.41]
* ctso (132833358): cathepsin O isoform X1 [K01374; EC 3.4.22.42]
* 132828998: procathepsin L-like [K01375; EC 3.4.22.43]
* 132829185: procathepsin L-like [K01375; EC 3.4.22.43]
* 132829187: procathepsin L-like [K01375; EC 3.4.22.43]
* ctsd (132824419): cathepsin D [K01379; EC 3.4.23.5]
* 132831475: cathepsin D-like [K01379; EC 3.4.23.5]
* 132825046: cathepsin E-A-like [K01382; EC 3.4.23.34]
* 132828094: cathepsin E-A-like [K01382; EC 3.4.23.34]
* zgc:153169 (132819907): N(4)-(Beta-N-acetylglucosaminyl)-L-asparaginase isoform X1 [K01444; EC 3.5.1.26]
* 132821334: N(4)-(Beta-N-acetylglucosaminyl)-L-asparaginase- like [K01444; EC 3.5.1.26]
* 132826880: N(4)-(Beta-N-acetylglucosaminyl)-L-asparaginase- like [K01444; EC 3.5.1.26]
* sgsh (132827936): N-sulphoglucosamine sulphohydrolase [K01565; EC 3.10.1.1]
* atp6v1h (132815420): V-type H+-transporting ATPase subunit H [K02144]
* atp6v1ab (132816371): V-type proton ATPase catalytic subunit A isoform X1 [K02145; EC 7.1.2.2]
* atp6v0d1 (132823751): V-type H+-transporting ATPase subunit d [K02146]
* 132830131: V-type H+-transporting ATPase subunit d [K02146]
* 132822324: V-type proton ATPase subunit B-like isoform X1 [K02147]
* atp6v1c1a (132813720): V-type H+-transporting ATPase subunit C [K02148]
* 132834522: V-type H+-transporting ATPase subunit C [K02148]
* atp6v1d (132818140): V-type H+-transporting ATPase subunit D [K02149]
* 132824945: V-type H+-transporting ATPase subunit E [K02150]
* atp6v1f (132826876): V-type H+-transporting ATPase subunit F [K02151]
* 132825659: V-type proton ATPase subunit G 1-like [K02152]
* 132827774: V-type proton ATPase subunit G 1-like [K02152]
* atp6v0e1 (132823170): V-type H+-transporting ATPase subunit e [K02153]
* atp6v0e2 (132826533): V-type H+-transporting ATPase subunit e [K02153]
* atp6v0cb (132825413): V-type H+-transporting ATPase 16kDa proteolipid subunit [K02155]
* atp6v0b (132819123): V-type H+-transporting ATPase 21kDa proteolipid subunit [K03661]
* atp6ap1a (132823998): V-type H+-transporting ATPase S1 subunit [K03662]
* 132824982: V-type H+-transporting ATPase S1 subunit [K03662]
* lamtor3 (132833253): ragulator complex protein LAMTOR3 [K04370]
* 132833233: clathrin light chain A [K04644]
* 132823382: clathrin light chain B [K04645]
* cltcl1 (132827036): clathrin heavy chain [K04646]
* 132830504: clathrin heavy chain [K04646]
* mcoln1a (132835836): mucolipin-1a isoform X1 [K04992]
* 132818867: mucolipin-2-like isoform X1 [K04993]
* 132818868: mucolipin-3-like [K04994]
* clcn7 (132825432): H(+)/Cl(-) exchange transporter 7 [K05016]
* tlr3 (132822272): toll-like receptor 3 [K05401]
* tlr7 (132820909): toll-like receptor 7 [K05404]
* 132821007: toll-like receptor 7 [K05404]
* tlr9 (132822452): toll-like receptor 7 [K05404]
* abca2 (132825809): ATP-binding cassette, subfamily A (ABC1), member 2 [K05642]
* abca5 (132828034): ATP-binding cassette, subfamily A (ABC1), member 5 [K05648]
* 132823991: phospholipase A2 group XV-like [K06129; EC 3.1.1.5]
* cd63 (132805779): CD63 antigen [K06497]
* 132817459: CD63 antigen-like [K06497]
* lamp2 (132820176): lysosome-associated membrane glycoprotein 2 [K06528]
* lamp1a (132820944): lysosome-associated membrane glycoprotein 1a [K06528]
* 132835263: macrosialin-like [K06528]
* cd164 (132831250): sialomucin core protein 24 isoform X1 [K06546]
* lamp3 (132821859): lysosome-associated membrane glycoprotein 3 isoform X1 [K06562]
* igf2r (132819824): cation-independent mannose-6-phosphate receptor isoform X1 [K06564]
* mtor (132833636): serine/threonine-protein kinase mTOR isoform X1 [K07203; EC 2.7.11.1]
* rptor (132827973): regulatory associated protein of mTOR [K07204]
* 132809071: Ras-related protein Rab-7A [K07897; EC 3.6.5.2]
* rab7a (132822050): Ras-related protein Rab-7A [K07897; EC 3.6.5.2]
* 132824766: ADP-ribosylation factor-like protein 8B-A [K07955]
* slc2a6 (132825964): MFS transporter, SP family, solute carrier family 2 (facilitated glucose transporter), member 6 [K08144]
* gnptab (132824837): N-acetylglucosamine-1-phosphotransferase subunits alpha/beta isoform X1 [K08239; EC 2.7.8.17]
* mlst8 (132825222): target of rapamycin complex subunit LST8 [K08266]
* bloc1s4 (132832245): biogenesis of lysosome-related organelles complex 1 subunit 4 [K08366]
* stx17 (132815720): syntaxin 17 [K08491]
* snap29 (132827037): synaptosomal-associated protein 29 [K08509]
* si:ch73-234b20.5 (132819928): vesicle-associated membrane protein 8 [K08512]
* 132836852: vesicle-associated membrane protein 8 [K08512]
* vamp7 (132820234): vesicle-associated membrane protein 7 [K08515]
* ctsz (132822877): cathepsin Z [K08568; EC 3.4.18.1]
* tfe3a (132809098): microphthalmia-associated transcription factor [K09455]
* 132822374: microphthalmia-associated transcription factor [K09455]
* gnptg (132825443): N-acetylglucosamine-1-phosphate transferase, gamma subunit [K10087]
* hgsnat (132833357): heparan-alpha-glucosaminide N-acetyltransferase isoform X1 [K10532; EC 2.3.1.78]
* telo2 (132825419): telomere length regulation protein TEL2 homolog isoform X1 [K11137]
* 132824345: AP-2 complex subunit alpha [K11824]
* ap2a1 (132831387): AP-2 complex subunit alpha [K11824]
* ap2b1 (132830532): AP-2 complex subunit beta-1 [K11825]
* 132821799: AP-2 complex subunit mu-1 [K11826]
* ap2s1 (132836695): AP-2 complex subunit sigma-1 [K11827]
* slc17a5 (132834122): MFS transporter, ACS family, solute carrier family 17 (sodium-dependent inorganic phosphate cotransporter), member 5 [K12301]
* 132826363: ectonucleoside triphosphate diphosphohydrolase 4-like [K12305; EC 3.6.1.6]
* entpd4 (132836958): ectonucleoside triphosphate diphosphohydrolase 4 isoform X1 [K12305; EC 3.6.1.6]
* mfsd8l1 (132821524): MFS transporter, DHA1 family, ceroid-lipofuscinosis neuronal protein 7 [K12307]
* mfsd8 (132833258): MFS transporter, DHA1 family, ceroid-lipofuscinosis neuronal protein 7 [K12307]
* glb1 (132832341): beta-galactosidase [K12309; EC 3.2.1.23]
* man2b1 (132836012): lysosomal alpha-mannosidase isoform X1 [K12311; EC 3.2.1.24]
* gaa2 (132825474): lysosomal alpha-glucosidase [K12316; EC 3.2.1.20]
* 132828020: lysosomal alpha-glucosidase-like [K12316; EC 3.2.1.20]
* 132828021: lysosomal alpha-glucosidase-like [K12316; EC 3.2.1.20]
* 132817687: natural resistance-associated macrophage protein 1 [K12347]
* asah1b (132819112): acid ceramidase isoform X1 [K12348; EC 3.5.1.23]
* smpd1 (132816596): sphingomyelin phosphodiesterase [K12350; EC 3.1.4.12]
* 132834388: ceroid-lipofuscinosis neuronal protein 6 [K12359]
* cln8 (132807440): ceroid-lipofuscinosis neuronal protein 8 [K12360]
* hexb (132822757): beta-hexosaminidase subunit beta isoform X1 [K12373; EC 3.2.1.52]
* psap (132834989): saposin [K12382]
* 132826027: ganglioside GM2 activator [K12383]
* npc1 (132815126): Niemann-Pick C1 protein [K12385]
* 132829047: cystinosin-like [K12386]
* 132829077: cystinosin-like isoform X1 [K12386]
* laptm4a (132808093): lysosomal-associated transmembrane protein [K12387]
* laptm4b (132815255): lysosomal-associated transmembrane protein [K12387]
* cln3 (132809324): battenin [K12389]
* cln5 (132816399): ceroid-lipofuscinosis neuronal protein 5 [K12390]
* 132822888: AP-1 complex subunit gamma-1 [K12391]
* ap1g1 (132823938): AP-1 complex subunit gamma-1 [K12391]
* 132827102: AP-1 complex subunit beta-1 [K12392]
* ap1s2 (132820924): AP-1 complex subunit sigma 1/2 [K12394]
* 132835343: AP-1 complex subunit sigma 1/2 [K12394]
* ap1s3a (132821565): AP-1 complex subunit sigma-3 [K12395]
* ap3d1 (132829213): AP-3 complex subunit delta [K12396]
* ap3b1a (132822426): AP-3 complex subunit beta [K12397]
* 132834643: AP-3 complex subunit beta [K12397]
* ap4e1 (132834135): AP-4 complex subunit epsilon-1 [K12400]
* ap4b1 (132828228): AP-4 complex subunit beta-1 [K12401]
* ap4m1 (132835160): AP-4 complex subunit mu-1 [K12402]
* ap4s1 (132818247): AP-4 complex subunit sigma-1 [K12403]
* ctsa (132822863): lysosomal protective protein [K13289; EC 3.4.16.5]
* 132823806: lysosomal protective protein-like [K13289; EC 3.4.16.5]
* si:ch211-122f10.4 (132824037): cathepsin A-like [K13289; EC 3.4.16.5]
* 132818403: Niemann-Pick C2 protein [K13443]
* sumf1 (132822388): formylglycine-generating enzyme isoform X1 [K13444; EC 1.8.3.7]
* tpcn2 (132824515): two pore channel protein 2 isoform X1 [K14077]
* 132816685: solute carrier family 36 (proton-coupled amino acid transporter) [K14209]
* slc36a1 (132823463): solute carrier family 36 (proton-coupled amino acid transporter) [K14209]
* acp5b (132818539): LOW QUALITY PROTEIN: tartrate-resistant acid phosphatase type 5b [K14379; EC 3.1.3.2]
* acp5a (132835938): tartrate-resistant acid phosphatase type 5a isoform X1 [K14379; EC 3.1.3.2]
* 132824332: lysosomal acid phosphatase-like [K14410; EC 3.1.3.2]
* 132824333: lysosomal acid phosphatase-like isoform X1 [K14410; EC 3.1.3.2]
* slc15a4 (132827141): solute carrier family 15 (peptide/histidine transporter), member 3/4 [K14638]
* slc38a9 (132813416): solute carrier family 38 (sodium-coupled neutral amino acid transporter), member 9 [K14995]
* tfeb (132828289): transcription factor EB isoform X1 [K15590]
* akt1s1 (132831358): proline-rich AKT1 substrate 1 [K16184]
* rraga (132820495): Ras-related GTP-binding protein A/B [K16185]
* rragca (132829939): Ras-related GTP-binding protein C/D [K16186]
* 132837274: Ras-related GTP-binding protein C/D [K16186]
* lamtor5 (132828129): ragulator complex protein LAMTOR5 [K16344]
* bloc1s2 (132834930): biogenesis of lysosome-related organelles complex 1 subunit 2 [K16750]
* tpcn1 (132827362): two pore channel protein 1 [K16896]
* vps26a (132826400): vacuolar protein sorting-associated protein 26A/B [K18466]
* 132829478: vacuolar protein sorting-associated protein 26A/B [K18466]
* vps29 (132827334): vacuolar protein sorting-associated protein 29 [K18467]
* vps35 (132823949): vacuolar protein sorting-associated protein 35 [K18468]
* ap5b1 (132833707): AP-5 complex subunit beta-1 [K19022]
* ap5s1 (132817798): AP-5 complex subunit sigma-1 [K19024]
* ap5z1 (132825241): AP-5 complex subunit zeta-1 [K19025]
* spg11 (132834369): spatacsin [K19026]
* zfyve26 (132818142): zinc finger FYVE domain-containing protein 26 [K19027]
* 132825271: lipopolysaccharide-induced tumor necrosis factor-alpha factor [K19363]
* vps13a (132823877): vacuolar protein sorting-associated protein 13A/C [K19525]
* vps13c (132834830): vacuolar protein sorting-associated protein 13A/C [K19525]
* snapin (132805526): SNARE-associated protein Snapin [K20002]
* osbpl1a (132815123): oxysterol-binding protein-related protein 1/2 [K20174]
* osbpl2b (132822976): oxysterol-binding protein-related protein 1/2 [K20174]
* vps11 (132829545): vacuolar protein sorting-associated protein 11 [K20179]
* vps16 (132817533): vacuolar protein sorting-associated protein 16 [K20180]
* vps18 (132818066): vacuolar protein sorting-associated protein 18 [K20181]
* vps33a (132827348): vacuolar protein sorting-associated protein 33A [K20182]
* vps39 (132818083): Vam6/Vps39-like protein vacuolar protein sorting-associated protein 39 [K20183]
* vps41 (132815335): vacuolar protein sorting-associated protein 41 [K20184]
* bloc1s1 (132805717): biogenesis of lysosome-related organelles complex 1 subunit 1 [K20185]
* bloc1s5 (132815373): biogenesis of lysosome-related organelles complex 1 subunit 5 [K20187]
* bloc1s6 (132834243): biogenesis of lysosome-related organelles complex 1 subunit 6 [K20188]
* dtnbp1a (132832271): dysbindin [K20189]
* lamtor1 (132816578): ragulator complex protein LAMTOR1 [K20397]
* lamtor2 (132805484): ragulator complex protein LAMTOR2 [K20398]
* lamtor4 (132835247): ragulator complex protein LAMTOR4 [K20399]
* deptor (132811705): DEP domain-containing mTOR-interacting protein [K20402]
* 132822746: DEP domain-containing mTOR-interacting protein [K20402]
* tti1 (132822900): TELO2-interacting protein 1 homolog [K20403]
* 132834477: oxysterol-binding protein 1 [K20456]
* osbpl3b (132815633): oxysterol-binding protein-related protein 3/6/7 [K20463]
* osbpl6 (132817495): oxysterol-binding protein-related protein 3/6/7 [K20463]
* 132830991: oxysterol-binding protein-related protein 3/6/7 [K20463]
* 132824384: oxysterol-binding protein-related protein 5 [K20464]
* kxd1 (132829182): KxDL motif-containing protein 1 [K20818]
* borcs5 (132824941): BLOC-1 related complex subunit 5 [K20819]
* borcs6 (132822382): BLOC-1 related complex subunit 6 [K20820]
* borcs7 (132826539): BLOC-1 related complex subunit 7 [K20821]
* borcs8 (132828885): BLOC-1 related complex subunit 8 [K20822]
* 132805738: natural resistance-associated macrophage protein 2 [K21398]
* slc11a2 (132805841): natural resistance-associated macrophage protein 2 [K21398]
* fig4a (132831235): phosphatidylinositol 3,5-bisphosphate 5-phosphatase [K22913; EC 3.1.3.-]
* plekhm1 (132830965): pleckstrin homology domain-containing family M member 1 [K23282]
* ostm1 (132836922): osteopetrosis-associated transmembrane protein 1 [K23863]
* dmxl1 (132823642): rabconnectin-3a [K24155]
* dmxl2 (132834328): rabconnectin-3a [K24155]
* rogdi (132825133): protein rogdi [K24628]
* 132833420: rabconnectin-3b [K24738]
* tmem175 (132820151): TMEM175 potassium channel family protein [K24915]
* 132832857: nuclear receptor coactivator 7 [K25442]
* lyset (132818379): lysosomal enzyme trafficking factor [K26747]
* gpr155a (132817124): lysosomal cholesterol signaling protein [K28455]
